MapMan bin: Cytoskeleton organisation > microfilament network > actin organisation > regulator protein (CAP1)
Species: Phyllostachys edulis
Database: MapMan bin assignment (PLAZA 5.0)
Identifier: 20.2.3.2
Parent bin: Cytoskeleton organisation > microfilament network > actin organisation

Genes assigned to this bin (5):
PH02Gene12454, PH02Gene24125, PH02Gene25143, PH02Gene31408, PH02Gene31551
